Isopentenyl diphosphate biosynthesis via DXP pathway in Alkalihalobacillus trypoxylicola

Class: Isoprenoid biosynthesis. Proteins placed by automatic annotation (unreviewed entries).

Sub-pathway: isopentenyl diphosphate from 1-deoxy-D-xylulose 5-phosphate
Step 1 of 6: 1-deoxy-D-xylulose-5-phosphate reductoisomerase (EC 1.1.1.267). Genes: dxr (AZF04_01440, A0A161QAY6)
  2-C-methyl-D-erythritol 4-phosphate + NADP(+) = 1-deoxy-D-xylulose 5-phosphate + NADPH + H(+) [RHEA:13717]
Step 2 of 6: 2-C-methyl-D-erythritol 4-phosphate cytidylyltransferase (EC 2.7.7.60). Genes: ispD (AZF04_15740, A0A162EXC8)
  2-C-methyl-D-erythritol 4-phosphate + CTP + H(+) = 4-CDP-2-C-methyl-D-erythritol + diphosphate [RHEA:13429]
Step 3 of 6: 4-(cytidine 5'-diphospho)-2-C-methyl-D-erythritol kinase (EC 2.7.1.148). Genes: ipk (AZF04_17145, A0A162EN01)
  4-CDP-2-C-methyl-D-erythritol + ATP = 4-CDP-2-C-methyl-D-erythritol 2-phosphate + ADP + H(+) [RHEA:18437]
Step 4 of 6: 2-C-methyl-D-erythritol 2,4-cyclodiphosphate synthase (EC 4.6.1.12). Genes: ispF (AZF04_15735, A0A162EXC3)
  4-CDP-2-C-methyl-D-erythritol 2-phosphate = 2-C-methyl-D-erythritol 2,4-cyclic diphosphate + CMP [RHEA:23864]
Step 5 of 6: (E)-4-hydroxy-3-methylbut-2-enyl-diphosphate synthase (flavodoxin) (EC 1.17.7.3). Genes: ispG (AZF04_04630, A0A162E8V6)
  (2E)-4-hydroxy-3-methylbut-2-enyl diphosphate + oxidized [flavodoxin] + H2O + 2 H(+) = 2-C-methyl-D-erythritol 2,4-cyclic diphosphate + reduced [flavodoxin] [RHEA:43604]
Step 6 of 6: 4-hydroxy-3-methylbut-2-enyl diphosphate reductase (EC 1.17.7.4). Genes: ispH (AZF04_04565, A0A161QNS7)
  isopentenyl diphosphate + 2 oxidized [2Fe-2S]-[ferredoxin] + H2O = (2E)-4-hydroxy-3-methylbut-2-enyl diphosphate + 2 reduced [2Fe-2S]-[ferredoxin] + 2 H(+) [RHEA:24488]
  dimethylallyl diphosphate + 2 oxidized [2Fe-2S]-[ferredoxin] + H2O = (2E)-4-hydroxy-3-methylbut-2-enyl diphosphate + 2 reduced [2Fe-2S]-[ferredoxin] + 2 H(+) [RHEA:24825]
